Organism: Aliiruegeria lutimaris. Proteins placed by automatic annotation (unreviewed entries).

Member: apolipoprotein N-acyltransferase (EC 2.3.1.269). Genes: lnt (SAMN04488026_106118, A0A1G9G4W3)
  N-terminal S-1,2-diacyl-sn-glyceryl-L-cysteinyl-[lipoprotein] + a glycerophospholipid = N-acyl-S-1,2-diacyl-sn-glyceryl-L-cysteinyl-[lipoprotein] + a 2-acyl-sn-glycero-3-phospholipid + H(+) [RHEA:48228]

Pathway: lipoprotein biosynthesis (N-acyl transfer) (protein modification) in Aliiruegeria lutimaris.
